Pathway: Nitrotoluene degradation - Paralysiella testudinis
KEGG pathway ptes00633
Organism: Paralysiella testudinis (Prokaryotes > Bacteria > Betaproteobacteria > Paralysiella)
The steps and any description are KEGG's general ones. This genome's genes are matched to them by orthology.
Class: Metabolism > Xenobiotics biodegradation and metabolism

Reactions:
  Trinitrotoluene => 4-Hydroxylamino-2,6-dinitrotoluene. Trinitrotoluene + 2 NADPH + 2 H+ <=> 4-Hydroxylamino-2,6-dinitrotoluene + 2 NADP+ + H2O (R08014, EC 1.-.-.-). Catalysed by N-ethylmaleimide reductase: nemA (JQU52_07025).
  Trinitrotoluene => 4-Hydroxylamino-2,6-dinitrotoluene. Trinitrotoluene + 2 NADH + 2 H+ <=> 4-Hydroxylamino-2,6-dinitrotoluene + 2 NAD+ + H2O (R08017, EC 1.-.-.-). Catalysed by N-ethylmaleimide reductase: nemA.
  Trinitrotoluene => 2-Hydroxylamino-4,6-dinitrotoluene. Trinitrotoluene + 2 NADH + 2 H+ <=> 2-Hydroxylamino-4,6-dinitrotoluene + 2 NAD+ + H2O (R08042, EC 1.-.-.-). Catalysed by N-ethylmaleimide reductase: nemA.
